# Glycerophospholipid metabolism - Marivirga harenae
KEGG pathway mhaa00564
Organism: Marivirga harenae (Prokaryotes > Bacteria > Bacteroidota > Marivirga)
Genes are placed on KEGG's reference pathway by orthology. The organism may not use every step.
Class: Metabolism > Lipid metabolism

Phosphatidylethanolamine (PE) biosynthesis, PA => PS => PE (module M00093, complete in this genome)
1. Phosphatidate => CDP-diacylglycerol. CTP + Phosphatidate <=> Diphosphate + CDP-diacylglycerol (R01799, EC 2.7.7.41). Catalysed by phosphatidate cytidylyltransferase: Q3Y49_04640.
2. CDP-diacylglycerol => Phosphatidylserine. CDP-diacylglycerol + L-Serine <=> CMP + Phosphatidylserine (R01800, EC 2.7.8.8). Catalysed by CDP-diacylglycerol---serine O-phosphatidyltransferase: pssA (Q3Y49_03240).
3. Phosphatidylserine => Phosphatidylethanolamine. Phosphatidylserine <=> Phosphatidylethanolamine + CO2 (R02055, EC 4.1.1.65). Catalysed by phosphatidylserine decarboxylase: asd (Q3Y49_10150).

Further reactions
- sn-Glycero-3-phosphocholine => sn-Glycerol 3-phosphate + Choline. sn-Glycero-3-phosphocholine + H2O <=> Choline + sn-Glycerol 3-phosphate (R01030, EC 3.1.4.46). Catalysed by glycerophosphoryl diester phosphodiesterase: Q3Y49_09425.
- sn-Glycerol 3-phosphate <=> Glycerone phosphate. sn-Glycerol 3-phosphate + NAD+ <=> Glycerone phosphate + NADH + H+ (R00842, EC 1.1.1.94). Catalysed by glycerol-3-phosphate dehydrogenase (NAD(P)+): Q3Y49_11950.
- 1-Acyl-sn-glycerol 3-phosphate => Phosphatidate. Phosphatidate + CoA <=> 1-Acyl-sn-glycerol 3-phosphate + Acyl-CoA (R02241, EC 2.3.1.51). Catalysed by 1-acyl-sn-glycerol-3-phosphate acyltransferase: Q3Y49_10765, Q3Y49_11650.
- sn-Glycerol 3-phosphate <=> Glycerone phosphate. sn-Glycerol 3-phosphate + NADP+ <=> Glycerone phosphate + NADPH + H+ (R00844, EC 1.1.1.94). Catalysed by glycerol-3-phosphate dehydrogenase (NAD(P)+): Q3Y49_11950.
- sn-Glycerol 3-phosphate <=> Glycerone phosphate. sn-Glycerol 3-phosphate + FAD <=> Glycerone phosphate + FADH2 (R00848, EC 1.1.5.3). Catalysed by glycerol-3-phosphate dehydrogenase: Q3Y49_11980.
- sn-Glycero-3-phosphoethanolamine => Ethanolamine + sn-Glycerol 3-phosphate. sn-Glycero-3-phosphoethanolamine + H2O <=> Ethanolamine + sn-Glycerol 3-phosphate (R01470, EC 3.1.4.46). Catalysed by glycerophosphoryl diester phosphodiesterase: Q3Y49_09425.

Compounds on the reference map, across all species
Acyl-CoA; L-Serine; Acetaldehyde; sn-Glycerol 3-phosphate; Glycerone phosphate; Choline; Phosphatidylcholine; Ethanolamine; CDP-diacylglycerol; CDP-choline; Phosphatidylglycerol; Ethanolamine phosphate; Phosphatidylethanolamine; Phosphatidate; CDP-glycerol; CDP-ethanolamine; Choline phosphate; sn-Glycerol 1-phosphate; 1,2-Diacyl-sn-glycerol; sn-Glycero-3-phosphocholine; 1-Acyl-sn-glycerol 3-phosphate; 1-Phosphatidyl-D-myo-inositol; N-Methylethanolamine phosphate; sn-Glycero-3-phosphoethanolamine; Phosphatidyl-N-methylethanolamine; Acetylcholine; Phosphatidylserine; Acylglycerone phosphate; 1-Acylglycerophosphoinositol; L-Serine-phosphoethanolamine; Phosphatidylglycerophosphate; 2-Acyl-sn-glycerol 3-phosphate; 1-Acyl-sn-glycero-3-phosphocholine; 2-Acyl-sn-glycero-3-phosphocholine; Phosphatidyl-N-dimethylethanolamine; 1-Acyl-sn-glycero-3-phosphoethanolamine; 3-(O-Geranylgeranyl)-sn-glycerol 1-phosphate; 2,3-Bis-(O-geranylgeranyl)-sn-glycerol 1-phosphate; 2-Acyl-sn-glycero-3-phosphoethanolamine; 2-Acyl-sn-glycero-3-phosphoserine; Aminoacyl-phosphatidylglycerol; Cardiolipin; Triethanolamine; Diethanolamine; Phosphodimethylethanolamine; CDP-2,3-bis-(O-geranylgeranyl)-sn-glycerol; 1-Acyl-sn-glycero-3-phosphoserine; 1-Acyl-sn-glycero-3-phosphoglycerol; Monolysocardiolipin; Diacylglycerylhomoserine; Diacylglyceryl-N,N,N-trimethylhomoserine; 2,3-Bis-(O-geranylgeranyl)-sn-glycero-1-phospho-L-serine; 2,3-Bis-(O-phytanyl)-sn-glycerol 1-phosphate; Heptaprenylglyceryl phosphate; Heptaprenylglycerol; Diacetylheptaprenylglycerol

Modules complete in this genome
- Phosphatidylethanolamine (PE) biosynthesis, PA => PS => PE (M00093)

Related pathways
- Glycolysis / Gluconeogenesis; Glycine, serine and threonine metabolism; Glycerolipid metabolism; Inositol phosphate metabolism; Pyruvate metabolism
